Pyrimidine biosynthesis in Aureimonas AU20

Genome GCF_001442755.1 (Alphaproteobacteria); 9 of 10 orthologous groups present.

- PyrB, Asparta (COG0540; Hte carbamoyltransferase, catalytic subunit): M673_RS11370 (WP_061976172.1, 317 aa)
- AllB, Dihydroorotase (COG0044; EC 3.5.2.3): M673_RS07945 (WP_061975124.1, 482 aa), M673_RS11375 (WP_061976173.1, 438 aa), M673_RS12965 (WP_061977836.1, 445 aa), M673_RS19210 (WP_061978339.1, 466 aa), M673_RS20110 (WP_061978503.1, 470 aa)
- PyrD, Dihydroorotate dehydrogenase (COG0167; EC 1.3.5.2): M673_RS07925 (WP_061975117.1, 447 aa), M673_RS08810 (WP_061975420.1, 371 aa)
- PyrE, Orotate phosphoribosyltransferase (COG0461; EC 2.4.2.10): M673_RS13015 (WP_061976448.1, 192 aa)
- PyrF, Orotidine-5'-phosphate decarboxylase (COG0284; EC 4.1.1.23): M673_RS00190 (WP_061977474.1, 236 aa)
- Adk, Adenylate kinase (COG0563; EC 2.7.4.3): M673_RS13205 (WP_061976477.1, 197 aa)
- PyrH, Uridylate kinase (COG0528; EC 2.7.4.22): M673_RS10865 (WP_061976085.1, 237 aa)
- Ndk, Nucleoside diphosphate kinase (COG0105; EC 2.7.4.6): M673_RS12640 (WP_019995658.1, 140 aa)
- PyrG, CTP synthase (UTP-ammonia lyase) (COG0504; EC 6.3.4.2): M673_RS10975 (WP_061976103.1, 542 aa)
Not found in this genome: PyrC (COG0418)
